A KEGG organism pathway
Organism: Rossellomorea aquimaris (Prokaryotes > Bacteria > Bacilli > Rossellomorea)
The steps and any description are KEGG's general ones. This genome's genes are matched to them by orthology.

## Genes
U9J35_02750: 5-formyltetrahydrofolate cyclo-ligase [K01934; EC 6.3.3.2]
U9J35_15245: 5-formyltetrahydrofolate cyclo-ligase [K01934; EC 6.3.3.2]
U9J35_13735: dihydrofolate reductase [K00287; EC 1.5.1.3]
glyA (U9J35_21675): serine hydroxymethyltransferase [K00600; EC 2.1.2.1]
U9J35_13740: thymidylate synthase [K00560; EC 2.1.1.45]
mmuM (U9J35_05735): homocysteine S-methyltransferase [K00547; EC 2.1.1.10]
metH (U9J35_10750): methionine synthase [K00548; EC 2.1.1.13]

Name of this pathway: Folate transport and metabolism - Rossellomorea aquimaris
KEGG pathway raz04981
Class: Organismal Systems > Digestive system
